Pathway: Base excision repair - Yokenella regensburgei
KEGG pathway yre03410
Organism: Yokenella regensburgei (Prokaryotes > Bacteria > Enterobacteria > Yokenella)
Genes are placed on KEGG's reference pathway by orthology. The organism may not use every step.
Class: Genetic Information Processing > Replication and repair

[Genes]
nth (HEC60_06435): endonuclease III [K10773; EC 3.2.2.-, 4.2.99.18]
ung (HEC60_12215): uracil-DNA glycosylase [K03648; EC 3.2.2.27]
mutY (HEC60_14375): A/G-specific adenine glycosylase [K03575; EC 3.2.2.31]
mutM (HEC60_17425): bifunctional DNA-formamidopyrimidine glycosylase/DNA-(apurinic or apyrimidinic site) lyase [K10563; EC 3.2.2.23, 4.2.99.18]
nei (HEC60_00720): endonuclease VIII [K05522; EC 3.2.2.-, 4.2.99.18]
alkA (HEC60_10000): DNA-3-methyladenine glycosylase 2 [K01247; EC 3.2.2.21]
tag (HEC60_17065): DNA-3-methyladenine glycosylase I [K01246; EC 3.2.2.20]
mug (HEC60_14795): G/U mismatch-specific DNA glycosylase [K03649; EC 3.2.2.28]
xthA (HEC60_04160): exodeoxyribonuclease III [K01142; EC 3.1.11.2]
nfo (HEC60_10370): deoxyribonuclease IV [K01151; EC 3.1.21.2]
polA (HEC60_18120): DNA polymerase I [K02335; EC 2.7.7.7]
recJ (HEC60_13955): single-stranded-DNA-specific exonuclease RecJ [K07462; EC 3.1.-.-]
ligA (HEC60_11405): NAD-dependent DNA ligase LigA [K01972; EC 6.5.1.2]
